EMBL GEMs Paeniglutamicibacter antarcticus W2: Fatty Acid Degradation
Organism: Paeniglutamicibacter antarcticus W2
3 reactions and 6 genes.
The model file names no subsystems; reactions are grouped by the subsystem or pathway that their identifiers have in BiGG, VMH, KEGG or MetaCyc, so a group may be only a fragment of its pathway.

- Crotonoyl-CoA + H+ + Nicotinamide adenine dinucleotide - reduced → Butanoyl-CoA + Nicotinamide adenine dinucleotide in the cytosol. Acyl-CoA dehydrogenase (butanoyl-CoA) (EC 1.3.99.2), encoded by WP_068733766.1 or WP_068735869.1 or WP_068738328.1.
- H+ + Trans-Hex-2-enoyl-CoA + Nicotinamide adenine dinucleotide - reduced → Hexanoyl-CoA (n-C6:0CoA) + Nicotinamide adenine dinucleotide in the cytosol. Acyl-CoA dehydrogenase (hexanoyl-CoA) (EC 1.3.1.44), encoded by WP_068733766.1 or WP_068735869.1 or WP_068738328.1.
- ATP + Coenzyme A + Tetradecanoate (n-C14:0) → AMP + Diphosphate + Tetradecanoyl-CoA (n-C14:0CoA) in the cytosol. Fatty acid  CoA ligase  tetradecanoate, encoded by WP_068731824.1 or WP_068734020.1 or WP_068737239.1.